One subsystem of Gut microbiome atlas model msp_1271, a genome-scale metabolic model of unclassified Ruminococcus (metagenomic species pangenome msp_1271): 3 reactions.
The model file names no subsystems; reactions are grouped by the subsystem or pathway that their identifiers have in BiGG, VMH, KEGG or MetaCyc, so a group may be only a fragment of its pathway.

1. ATP:pyridoxal 5'-phosphotransferase, EC 2.7.1.35
   ATP + Pyridoxal -> ADP + Pyridoxal phosphate  (cytosol)

2. O-Phospho-4-hydroxy-L-threonine:2-oxoglutarate aminotransferase, EC 2.6.1.52
   2-Oxoglutarate + 4-(Phosphonooxy)-threonine <-> L-Glutamate + 2-Oxo-3-hydroxy-4-phosphobutanoate  (cytosol)

3. O-Phospho-4-hydroxy-L-threonine phospho-lyase (adding water), EC 4.2.3.1
   H2O + 4-(Phosphonooxy)-threonine -> Phosphate + H+ + 4-Hydroxy-L-threonine  (cytosol)

Subsystem: Vitamin B6 metabolism